Organism: Asparagus officinalis
Source: MapMan bin assignment (PLAZA 5.0)

Genes assigned to this bin (1):
- evm.TU.AsparagusV1_09.654.V1.1

MapMan bin: RNA processing > RNA modification > methylthiolation > tRNA methylthiotransferase
Identifier: 16.5.6.1
Parent bin: RNA processing > RNA modification > methylthiolation
